Organism: Candidatus Kinetoplastidibacterium crithidiae TCC036E. Proteins placed by automatic annotation (unreviewed entries).

Sub-pathway: UDP from UMP (UMPK route)
Step 1 of 1: UMP kinase (EC 2.7.4.22). Genes: pyrH (CDEE_0581, M1M665)
  UMP + ATP = UDP + ADP [RHEA:24400]

Sub-pathway: CTP from UDP
Step 2 of 2: CTP synthase (glutamine hydrolyzing) (EC 6.3.4.2). Genes: pyrG (CDEE_0734, M1L4Z0)
  UTP + L-glutamine + ATP + H2O = CTP + L-glutamate + ADP + phosphate + 2 H(+) [RHEA:26426]
  L-glutamine + H2O = L-glutamate + NH4(+) [RHEA:15889]
  UTP + NH4(+) + ATP = CTP + ADP + phosphate + 2 H(+) [RHEA:16597]

Pathway: CTP biosynthesis via de novo pathway (pyrimidine metabolism) in Candidatus Kinetoplastidibacterium crithidiae TCC036E.
